Organism: Actinomadura kijaniata. Proteins placed by automatic annotation (unreviewed entries).

Sub-pathway: 2,5-dioxopentanoate from D-glucarate
Step 2 of 2: 5-dehydro-4-deoxyglucarate dehydratase (EC 4.2.1.41). Genes: HNR61_008927 (A0A7W3LZS7)
  5-dehydro-4-deoxy-D-glucarate + H(+) = 2,5-dioxopentanoate + CO2 + H2O [RHEA:24608]

Pathway: D-glucarate degradation (carbohydrate acid metabolism) in Actinomadura kijaniata.
